Coenzyme F0 biosynthesis in Salinispora tropica CNB-440

Class: Cofactor biosynthesis. Proteins placed by automatic annotation (unreviewed entries).

Member: 5-amino-6-(D-ribitylamino)uracil--L-tyrosine 4-hydroxyphenyl transferase (EC 2.5.1.147); 7,8-didemethyl-8-hydroxy-5-deazariboflavin synthase (EC 4.3.1.32). Genes: Strop_0946 (A4X3H3)
  5-amino-6-(D-ribitylamino)uracil + L-tyrosine + S-adenosyl-L-methionine = 5-amino-5-(4-hydroxybenzyl)-6-(D-ribitylimino)-5,6-dihydrouracil + 2-iminoacetate + 5'-deoxyadenosine + L-methionine + H(+) [RHEA:55200]
  5-amino-5-(4-hydroxybenzyl)-6-(D-ribitylimino)-5,6-dihydrouracil + S-adenosyl-L-methionine = 7,8-didemethyl-8-hydroxy-5-deazariboflavin + 5'-deoxyadenosine + L-methionine + NH4(+) + H(+) [RHEA:55204]
